Gastric cancer - Carlito syrichta (Philippine tarsier)
KEGG pathway csyr05226
Organism: Carlito syrichta (Philippine tarsier) (Eukaryotes > Animals > Mammals > Primates)
Genes are placed on KEGG's reference pathway by orthology. The organism may not use every step.
Class: Human Diseases > Cancer: specific types

Interactions and regulation (reference wiring, genes placed by orthology)
* Key: -> activation, -| inhibition, => induced expression, =| repressed expression, --- binding, -+- dissociation, ..> indirect effect, -/- lost interaction, ... state change.
* CDX2 => CDH17; REG4; ABCB1
* WNT1 group (WNT1, WNT2B, WNT2, WNT3A, WNT4, WNT5B, WNT5A, WNT6, WNT7A, WNT7B, WNT8A, WNT9A, WNT9B, WNT10A, WNT10B, WNT11, WNT16) -> the complex of LRP5/LRP6 + FZD7 group (FZD7, FZD3, FZD4, FZD6, FZD9, FZD10, 103257061 [FZD1_7], 103262031 [FZD1_7])
* FZD7 group -> DVL2/DVL3/103250886 [DVL]
* DVL2/DVL3/103250886 [DVL] -| GSK3B
* the complex of AXIN1/AXIN2 + APC + GSK3B -| the complex of CSNK1A1L/CSNK1A1 + CTNNB1 (phosphorylation)
* CTNNB1 -> TCF7 group (TCF7, TCF7L2, LEF1, 103266761 [TCF7L1])
* TCF7 group => MYC; CCND1
* Retinoate/9-cis-Retinoic acid -> the complex of RARB + RXRA/RXRB/RXRG (missing interaction)
* TP53 -/- CDKN1A; 103266579 [GADD45]; BAX; BAK1; DDB2; POLK
* EGF -> the complex of ERBB2 + EGFR
* the complex of ERBB2 + EGFR -> SHC1/SHC3/SHC4; PIK3CD group (PIK3CD, PIK3CA, PIK3CB, PIK3R1, PIK3R3)
* SHC1/SHC3/SHC4 -> GRB2
* GRB2 -> SOS1/SOS2
* SOS1/SOS2 -> HRAS/KRAS/NRAS
* HRAS/KRAS/NRAS -> ARAF/BRAF/RAF1
* ARAF/BRAF/RAF1 -> MAP2K1/103251709 [MAP2K2] (phosphorylation)
* MAP2K1/103251709 [MAP2K2] -> MAPK1/MAPK3 (phosphorylation)
* PIK3CD group -> Phosphatidylinositol-3,4,5-trisphosphate
* Phosphatidylinositol-3,4,5-trisphosphate -> AKT1/AKT2/103254239 [AKT]
* AKT1/AKT2/103254239 [AKT] -> MTOR (indirect effect)
* AKT1/AKT2/103254239 [AKT] -| TP53 (phosphorylation)
* TP53 -| BCL2
* MTOR -> RPS6KB2/RPS6KB1
* TERT -> DNA
* TGFB1/TGFB2/TGFB3 -> the complex of TGFBR1 + TGFBR2
* the complex of TGFBR1 + TGFBR2 -/- SMAD3/103255534 [SMAD2]
* SMAD3/103255534 [SMAD2] --- SMAD4
* SMAD3/103255534 [SMAD2] => CDKN2B; CDKN1A (missing interaction)
* CDKN1B -| the complex of CCNE1/CCNE2 + CDK2 (missing interaction)
* the complex of CCNE1/CCNE2 + CDK2 phosphorylates RB1
* RB1 -+- E2F1/E2F2/E2F3
* 103268676 [CDH1] --- CTNNA1; JUP
* 103268676 [CDH1] --- CTNNB1 (missing interaction)
* HGF -> MET
* MET -> GRB2; GAB1
* GAB1 -> PIK3CD group
* AKT1/AKT2/103254239 [AKT] -| GSK3B
* FGF1 group (FGF1, FGF6, FGF16, FGF20, FGF3, FGF4, FGF10, FGF18, FGF5, FGF7, FGF17, FGF21, FGF23, 103253572 [FGF], 103254562 [FGF], 103262295 [FGF]) -> FGFR2
* FGFR2 -> GRB2; GAB1
* TERT -> DNA
* TP53 => CDKN1A; 103266579 [GADD45]; BAX; BAK1; DDB2; POLK (missing interaction)

Genes
* WNT2B (103257117): protein Wnt-2b [K00182]
* WNT2 (103264112): protein Wnt-2 [K00182]
* WNT3A (103263952): protein Wnt-3a [K00312]
* WNT4 (103265025): protein Wnt-4 [K00408]
* WNT5B (103262227): protein Wnt-5b [K00444]
* WNT5A (103270844): protein Wnt-5a [K00444]
* WNT6 (103261268): protein Wnt-6 [K00445]
* WNT7A (103249204): LOW QUALITY PROTEIN: protein Wnt-7a [K00572]
* WNT7B (103271330): protein Wnt-7b [K00572]
* WNT8A (103261699): protein Wnt-8a [K00714]
* PIK3CD (103251553): phosphatidylinositol 4,5-bisphosphate 3-kinase catalytic subunit delta isoform isoform X1 [K00922; EC 2.7.1.153]
* PIK3CA (103266233): phosphatidylinositol 4,5-bisphosphate 3-kinase catalytic subunit alpha isoform [K00922; EC 2.7.1.153]
* PIK3CB (103276054): phosphatidylinositol 4,5-bisphosphate 3-kinase catalytic subunit beta isoform isoform X2 [K00922; EC 2.7.1.153]
* WNT9A (103263950): protein Wnt-9a [K01064]
* WNT9B (103266311): protein Wnt-9b [K01064]
* WNT10A (103261269): protein Wnt-10a [K01357]
* WNT10B (103273455): protein Wnt-10b [K01357]
* WNT11 (103260166): protein Wnt-11 [K01384]
* WNT16 (103266254): protein Wnt-16 [K01558]
* APC (103263000): adenomatous polyposis coli protein isoform X2 [K02085]
* CTNNB1 (103258755): catenin beta-1 isoform X1 [K02105]
* AXIN1 (103270394): axin-1 [K02157]
* BAX (103256231): apoptosis regulator BAX isoform X1 [K02159]
* BCL2 (103274703): apoptosis regulator Bcl-2 [K02161]
* CDK2 (103266414): cyclin-dependent kinase 2 isoform X1 [K02206; EC 2.7.11.22]
* FZD3 (103272217): frizzled-3 [K02329]
* 103250886: segment polarity protein dishevelled [K02353]
* DVL2 (103263236): segment polarity protein dishevelled homolog DVL-2 isoform X1 [K02353]
* DVL3 (103273282): segment polarity protein dishevelled homolog DVL-3 isoform X1 [K02353]
* FZD4 (103269658): frizzled-4 [K02354]
* FZD6 (103254909): frizzled-6 isoform X1 [K02376]
* 103257061: frizzled 1/7 [K02432]
* 103262031: frizzled 1/7 [K02432]
* FZD7 (103267611): frizzled-7 [K02432]
* TCF7 (103268315): transcription factor 7 isoform X4 [K02620]
* PIK3R1 (103262537): phosphatidylinositol 3-kinase regulatory subunit alpha isoform X2 [K02649]
* PIK3R3 (103272136): phosphatidylinositol 3-kinase regulatory subunit gamma isoform X2 [K02649]
* HRAS (103250130): GTPase HRas isoform X1 [K02833]
* FZD9 (103269630): frizzled-9 [K02842]
* FZD10 (103271891): frizzled-10 [K02842]
* LRP5 (103263721): low-density lipoprotein receptor-related protein 5 [K03068]
* LRP6 (103265210): low-density lipoprotein receptor-related protein 6 [K03068]
* GSK3B (103258382): glycogen synthase kinase-3 beta [K03083; EC 2.7.11.26]
* SOS1 (103270607): son of sevenless homolog 1 isoform X1 [K03099]
* SOS2 (103276422): son of sevenless homolog 2 isoform X2 [K03099]
* WNT1 (103273454): proto-oncogene Wnt-1 [K03209]
* POLK (103253831): DNA polymerase kappa [K03511; EC 2.7.7.7]
* EGF (103267942): LOW QUALITY PROTEIN: pro-epidermal growth factor [K04357]
* FGF6 (103250105): fibroblast growth factor 6 [K04358]
* FGF16 (103250493): fibroblast growth factor 16 [K04358]
* 103253572: fibroblast growth factor 20 [K04358]
* 103254562: fibroblast growth factor 20 [K04358]
* 103262295: fibroblast growth factor 9-like [K04358]
* FGF20 (103263537): fibroblast growth factor 20 [K04358]
* FGF3 (103265845): fibroblast growth factor 3 [K04358]
* FGF4 (103265847): fibroblast growth factor 4 [K04358]
* FGF10 (103267964): fibroblast growth factor 10 [K04358]
* FGF18 (103268138): fibroblast growth factor 18 [K04358]
* FGF5 (103271859): LOW QUALITY PROTEIN: fibroblast growth factor 5 [K04358]
* FGF7 (103272378): fibroblast growth factor 7 isoform X1 [K04358]
* FGF17 (103273553): fibroblast growth factor 17 isoform X1 [K04358]
* EGFR (103268107): epidermal growth factor receptor [K04361; EC 2.7.10.1]
* GRB2 (103275922): growth factor receptor-bound protein 2 isoform X1 [K04364]
* BRAF (103271179): serine/threonine-protein kinase B-raf [K04365; EC 2.7.11.1]
* RAF1 (103263745): RAF proto-oncogene serine/threonine-protein kinase isoform X3 [K04366; EC 2.7.11.1]
* MAP2K1 (103277453): dual specificity mitogen-activated protein kinase kinase 1 [K04368; EC 2.7.12.2]
* 103251709: dual specificity mitogen-activated protein kinase kinase 2 [K04369; EC 2.7.12.2]
* MAPK1 (103265435): mitogen-activated protein kinase 1 isoform X1 [K04371; EC 2.7.11.24]
* MAPK3 (103274188): mitogen-activated protein kinase 3 [K04371; EC 2.7.11.24]
* MYC (103264057): myc proto-oncogene protein [K04377]
* AXIN2 (103252794): axin-2 [K04385]
* TGFBR2 (103261716): TGF-beta receptor type-2 [K04388; EC 2.7.11.30]
* 103266579: growth arrest and DNA damage-inducible protein GADD45 alpha-like [K04402]
* TP53 (103264637): cellular tumor antigen p53 [K04451]
* 103254239: RAC-gamma serine/threonine-protein kinase [K04456; EC 2.7.11.1]
* AKT1 (103257728): LOW QUALITY PROTEIN: RAC-alpha serine/threonine-protein kinase [K04456; EC 2.7.11.1]
* AKT2 (103263958): RAC-beta serine/threonine-protein kinase [K04456; EC 2.7.11.1]
* 103266761: transcription factor 7-like 1 [K04490]
* TCF7L2 (103256089): transcription factor 7-like 2 isoform X3 [K04491]
* LEF1 (103252452): lymphoid enhancer-binding factor 1 isoform X2 [K04492]
* 103255534: mothers against decapentaplegic homolog 2 [K04500]
* SMAD4 (103257913): LOW QUALITY PROTEIN: mothers against decapentaplegic homolog 4 [K04501]
* CCND1 (103252197): G1/S-specific cyclin-D1 [K04503]
* TGFBR1 (103253382): TGF-beta receptor type-1 [K04674; EC 2.7.11.30]
* CDKN2B (103259933): cyclin-dependent kinase inhibitor 2B [K04685]
* RPS6KB2 (103251539): ribosomal protein S6 kinase beta-2 [K04688; EC 2.7.11.1]
* RPS6KB1 (103273417): ribosomal protein S6 kinase beta-1 isoform X1 [K04688; EC 2.7.11.1]
* ERBB2 (103251030): receptor tyrosine-protein kinase erbB-2 [K05083; EC 2.7.10.1]
* FGFR2 (103250719): fibroblast growth factor receptor 2 isoform X1 [K05093; EC 2.7.10.1]
* MET (103268739): hepatocyte growth factor receptor isoform X2 [K05099; EC 2.7.10.1]
* HGF (103249922): hepatocyte growth factor isoform X1 [K05460]
* ABCB1 (103263653): multidrug resistance protein 1 isoform X1 [K05658; EC 7.6.2.2]
* 103268676: cadherin 1, type 1, E-cadherin [K05689]
* CTNNA1 (103258758): catenin alpha-1 isoform X4 [K05691]
* SHC1 (103249998): SHC-transforming protein 1 isoform X1 [K06279]
* RB1 (103259274): retinoblastoma-associated protein [K06618]
* E2F3 (103260979): transcription factor E2F3 [K06620]
* CDKN1B (103264812): LOW QUALITY PROTEIN: cyclin-dependent kinase inhibitor 1B [K06624]
* CDKN1A (103266974): cyclin-dependent kinase inhibitor 1 [K06625]
* CCNE1 (103267956): G1/S-specific cyclin-E1 [K06626]
* CCNE2 (103277250): G1/S-specific cyclin-E2 isoform X1 [K06626]
* CDH17 (103255555): cadherin 17, LI cadherin [K06811]
* MTOR (103272291): serine/threonine-protein kinase mTOR [K07203; EC 2.7.11.1]
* KRAS (103263630): GTPase KRas isoform X2 [K07827]
* NRAS (103259236): GTPase NRas [K07828]
* RXRA (103256225): retinoic acid receptor RXR-alpha [K08524]
* RXRB (103262656): retinoic acid receptor RXR-beta isoform X2 [K08525]
* RXRG (103273644): retinoic acid receptor RXR-gamma isoform X1 [K08526]
* RARB (103261664): retinoic acid receptor beta isoform X1 [K08528]
* MLH1 (103263598): DNA mismatch repair protein Mlh1 isoform X1 [K08734]
* ARAF (103270865): serine/threonine-protein kinase A-Raf isoform X1 [K08845; EC 2.7.11.1]
* CSNK1A1L (103250326): casein kinase I [K08957; EC 2.7.11.1]
* CSNK1A1 (103265719): casein kinase I isoform X2 [K08957; EC 2.7.11.1]
* E2F2 (103264171): transcription factor E2F2 [K09389]
* GAB1 (103258336): GRB2-associated-binding protein 1 [K09593]
* JUP (103274489): junction plakoglobin isoform X1 [K10056]
* DDB2 (103261208): DNA damage-binding protein 2 isoform X1 [K10140]
* TERT (103271221): telomerase reverse transcriptase [K11126; EC 2.7.7.49]
* TGFB1 (103254633): transforming growth factor beta-1 [K13375]
* TGFB2 (103254860): transforming growth factor beta-2 isoform X1 [K13376]
* TGFB3 (103260508): transforming growth factor beta-3 [K13377]
* BAK1 (103262464): bcl-2 homologous antagonist/killer [K14021]
* SHC3 (103257751): SHC-transforming protein 3 [K17448]
* SHC4 (103272388): SHC-transforming protein 4 [K17449]
* E2F1 (103253965): transcription factor E2F1 [K17454]
* FGF1 (103251528): fibroblast growth factor 1 isoform X1 [K18496]
* CDX2 (103264987): homeobox protein CDX-2 [K22234]
* REG4 (103267149): regenerating islet-derived protein 4 [K22244]
* FGF23 (103250111): fibroblast growth factor 23 [K22428]
* FGF21 (103250473): fibroblast growth factor 21 [K22429]
* SMAD3 (103267025): mothers against decapentaplegic homolog 3 isoform X1 [K23605]
